Organism: Silvanigrella aquatica. Proteins placed by automatic annotation (unreviewed entries).

Other members. Genes: AXG55_13775 (A0A1L4D3W9)

Pathway: phosphatidylethanolamine biosynthesis (phospholipid metabolism) in Silvanigrella aquatica.
